A KEGG organism pathway
Organism: Telluria mixta (Prokaryotes > Bacteria > Betaproteobacteria > Telluria)
Derived from the reference map by orthology, which does not show that the pathway is active here.

Reactions
- Feruloyl-CoA => 4-Hydroxy-3-methoxyphenyl-beta-hydroxypropanoyl-CoA. Feruloyl-CoA + H2O <=> 4-Hydroxy-3-methoxyphenyl-beta-hydroxypropanoyl-CoA (R05772, EC 4.1.2.61). Catalysed by feruloyl-CoA hydratase/lyase: P0M04_23770.
- 4-Hydroxy-3-methoxyphenyl-beta-hydroxypropanoyl-CoA <=> 4-Hydroxy-3-methoxy-benzaldehyde + Acetyl-CoA (R05773, EC 4.1.2.61). Catalysed by feruloyl-CoA hydratase/lyase: P0M04_23770.

This pathway is Biosynthesis of various alkaloids - Telluria mixta.
KEGG pathway tmj00996
Class: Metabolism > Biosynthesis of other secondary metabolites
